Organism: Streptomyces spinoverrucosus. Proteins placed by automatic annotation (unreviewed entries).

Sub-pathway: 5-phospho-alpha-D-ribose 1-diphosphate from D-ribose 5-phosphate (route I)
Step 1 of 1: ribose-phosphate diphosphokinase (EC 2.7.6.1). Genes: prs (SSP24_45000, A0A4Y3VL44)
  D-ribose 5-phosphate + ATP = 5-phospho-alpha-D-ribose 1-diphosphate + AMP + H(+) [RHEA:15609]

Pathway: 5-phospho-alpha-D-ribose 1-diphosphate biosynthesis (metabolic intermediate biosynthesis) in Streptomyces spinoverrucosus.
